Chorismate biosynthesis in Rhodopseudomonas palustris HaA2

Class: Metabolic intermediate biosynthesis. Proteins placed by automatic annotation (unreviewed entries).

Sub-pathway: chorismate from D-erythrose 4-phosphate and phosphoenolpyruvate
Step 2 of 7: 3-dehydroquinate synthase (EC 4.2.3.4). Genes: aroB (RPB_0536, Q2J2R3)
  7-phospho-2-dehydro-3-deoxy-D-arabino-heptonate = 3-dehydroquinate + phosphate [RHEA:21968]
Step 5 of 7: shikimate kinase (EC 2.7.1.71). Genes: aroK (RPB_4657, Q2IR20), aroK (RPB_0535, Q2J2R4)
  shikimate + ATP = 3-phosphoshikimate + ADP + H(+) [RHEA:13121]
